Organism: Hypsibius exemplaris. Proteins placed by automatic annotation (unreviewed entries).

Other members. Genes: BV898_13805 (A0A1W0W9P6), BV898_01784 (A0A1W0XAA0)

Pathway: L-lysine degradation via saccharopine pathway (amino-acid degradation) in Hypsibius exemplaris.
